Pathway: Streptomycin biosynthesis - Actomonas lomoniglobus
KEGG pathway slom00521
Organism: Actomonas lomoniglobus (Prokaryotes > Bacteria > Verrucomicrobiota > Actomonas)
Genes are placed on KEGG's reference pathway by orthology. The organism may not use every step.
Class: Metabolism > Biosynthesis of other secondary metabolites

Streptomycin is an aminocyclitol-aminoglycoside antibiotic produced by Streptomyces griseus. Streptomycin consists of aminocyclitol (streptidine), 6-deoxyhexose (streptose), and N-methyl-L-glucosamine moieties, which are formed by independent biosynthetic pathways. All of the moieties are derived from D-glucose. The streptidine moiety is synthesized via myo-inositol, which is then oxidized at C-1 and transaminated to give scyllo-inosamine. After phosphorylation, the compound is transamidinated by arginine. The same procedure is repeated at the C-3 position. The streptose moiety is made from D-glucose via a dTDP-glucose pathway. The exact biosynthetic route for the N-methyl-L-glucosamine moiety is unknown, though the biosynthetic gene cluster have been proposed.

dTDP-L-Rha biosynthesis, Glc-1P => dTDP-L-Rha (module M00793, partly present):
1. D-Glucose 1-phosphate => dTDP-glucose. dTTP + D-Glucose 1-phosphate <=> Diphosphate + dTDP-glucose (R02328, EC 2.7.7.24). Catalysed by glucose-1-phosphate thymidylyltransferase: rfbA (PXH66_11175).
2. dTDP-glucose => dTDP-4-oxo-6-deoxy-D-glucose. dTDP-glucose <=> dTDP-4-oxo-6-deoxy-D-glucose + H2O (R06513, EC 4.2.1.46). Catalysed by dTDP-glucose 4,6-dehydratase: rfbB (PXH66_11170).
3. dTDP-4-oxo-6-deoxy-D-glucose <=> dTDP-4-dehydro-beta-L-rhamnose (R06514, EC 5.1.3.13). Catalysed by dTDP-4-dehydrorhamnose 3,5-epimerase: PXH66_05755.
4. dTDP-4-dehydro-beta-L-rhamnose => dTDP-L-rhamnose. Reaction R02777. No gene is listed for this step.

Further reactions:
* D-Glucose 1-phosphate <=> D-Glucose 6-phosphate (R08639, EC 5.4.2.2). Catalysed by phosphoglucomutase: PXH66_11455.
* 1D-myo-Inositol 3-phosphate => myo-Inositol. 1D-myo-Inositol 3-phosphate + H2O <=> myo-Inositol + Orthophosphate (R01187, EC 3.1.3.25). Catalysed by myo-inositol-1(or 4)-monophosphatase: PXH66_06220.
* D-Glucose => D-Glucose 6-phosphate. ATP + D-Glucose <=> ADP + D-Glucose 6-phosphate (R00299, EC 2.7.1.2). Catalysed by glucokinase: PXH66_05360, PXH66_15080.
